# Cell cycle organisation > cytokinesis > cell-plate formation > phragmoplastin-interacting factor (PHIP1)

Organism: Vaccinium macrocarpon
Source: MapMan bin assignment (PLAZA 5.0)

Genes assigned to this bin (1):
- vmacro07150

Identifier: 13.4.2.7
Parent bin: Cell cycle organisation > cytokinesis > cell-plate formation
